A KEGG organism pathway
Organism: Rickettsia peacockii (Prokaryotes > Bacteria > Alphaproteobacteria > Rickettsia)
The steps and any description are KEGG's general ones. This genome's genes are matched to them by orthology.

Reactions
- Malonyl-CoA + Acyl-carrier protein => Malonyl-[acyl-carrier protein]. Malonyl-CoA + Acyl-carrier protein <=> CoA + Malonyl-[acyl-carrier protein] (R01626, EC 2.3.1.39). Catalysed by [acyl-carrier-protein] S-malonyltransferase: RPR_01495.
- Apo-[acyl-carrier protein] => Acyl-carrier protein. CoA + Apo-[acyl-carrier protein] <=> Adenosine 3',5'-bisphosphate + Acyl-carrier protein (R01625, EC 2.7.8.7). Catalysed by holo-[acyl-carrier protein] synthase: acpS (RPR_03505).

Other genes on the map
- acpP (RPR_03075): acyl carrier protein [K02078]

The pathway described above: Mycolic acid biosynthesis - Rickettsia peacockii
KEGG pathway rpk00074
Class: Metabolism > Lipid metabolism
